Polypeptide chain elongation in Streptomyces alkaliphilus

Class: Protein biosynthesis. Proteins placed by automatic annotation (unreviewed entries).

Other members. Genes: efp (FNQ90_07480, A0A7W3TBR6)
